# Mycolic acid biosynthesis - Vagococcus fluvialis
KEGG pathway vfv00074
Organism: Vagococcus fluvialis (Prokaryotes > Bacteria > Bacilli > Vagococcus)
Projected from a reference pathway through KEGG orthologs, so not all of it need apply to this organism.
Class: Metabolism > Lipid metabolism

Mycolic acids are alpha-alkyl, beta-hydroxy long-chain fatty acids, which are essential components of the cell walls of mycobacteria and related bacteria such as Nocardia and Rhodococcus. The structures of mycolic acids are composed of a meromycolic chain and an alpha-branch. Functional groups and carbon chain lengths vary depending on the genus, species and strain levels of bacteria. Corynebacteria also synthesize mycolic acids, called corynomycolic acids, which are shorter and less modified than mycobacterial mycolic acids. In mycobacteria, the biosynthetic pathway starts with de novo synthesis and elongation of fatty acids by FAS I and FAS II, respectively. FAS II products undergo further elongation, desaturation and modification to produce meromycolic acids, while carboxylation of very-long-chain acyl-CoA further elongated by FAS I yields carboxyacyl-CoA (alpha-branch). Mycolic beta-ketoester formed by condensation of the activated meromycolic chain and the carboxylated acyl chain, upon reduction, leads to the mature mycolate, TMM (trehalose monomycolate). Mycolyltransferase (Ag85) then catalyzes the transfer of a mycolate from TMM to the cell wall arabinogalactan and to other TMMs to form mAGP and TDM (trehalose dimycolate), respectively.

Reactions:
* Malonyl-CoA + Acyl-carrier protein => Malonyl-[acyl-carrier protein]. Malonyl-CoA + Acyl-carrier protein <=> CoA + Malonyl-[acyl-carrier protein] (R01626, EC 2.3.1.39). Catalysed by [acyl-carrier-protein] S-malonyltransferase: fabD (K5K99_08550).
* Apo-[acyl-carrier protein] => Acyl-carrier protein. CoA + Apo-[acyl-carrier protein] <=> Adenosine 3',5'-bisphosphate + Acyl-carrier protein (R01625, EC 2.7.8.7). Catalysed by holo-[acyl-carrier protein] synthase: acpS (K5K99_01245).

Other genes on the map:
* acpP (K5K99_01125): acyl carrier protein [K02078]
* K5K99_08540: acyl carrier protein [K02078]
